Protein export - Chryseobacterium salivictor
KEGG pathway csal03060
Organism: Chryseobacterium salivictor (Prokaryotes > Bacteria > Bacteroidota > Chryseobacterium)
Projected from a reference pathway through KEGG orthologs, so not all of it need apply to this organism.
Only part of this genome's gene assignments is listed here.
Class: Genetic Information Processing > Folding, sorting and degradation

The protein export is the active transport of proteins from the cytoplasm to the exterior of the cell, or to the periplasmic compartment in Gram-negative bacteria. The sec dependent pathway is the general protein export system that transports newly synthesized proteins into or across the cell membrane. The translocation channel is formed from a conserved trimeric membrane protein complex, called the Sec61/SecY complex. The twin-arginine translocation (Tat) pathway is another protein transport system that transports folded proteins in bacteria, archaea, and chloroplasts. Many Tat systems comprise three functionally different membrane proteins, TatA, TatB, and TatC, but TatA and TatE seem to have overlapping functions, with TatA having by far the more important role.

## Genes
- secA (NBC122_00997): Protein translocase subunit SecA [K03070; EC 7.4.2.8]
- secE (NBC122_01474): Protein translocase subunit SecE [K03073]
- NBC122_02040: hypothetical protein [K03075]
- secY (NBC122_01220): Protein translocase subunit SecY [K03076]
- lepB (NBC122_02844): Signal peptidase I [K03100; EC 3.4.21.89]
- lspA (NBC122_00704): Lipoprotein signal peptidase [K03101; EC 3.4.23.36]
- ffh (NBC122_02644): Signal recognition particle protein [K03106; EC 3.6.5.4]
- ftsY (NBC122_01329): Signal recognition particle receptor FtsY [K03110]
- tatA_2 (NBC122_00663): sec-independent protein translocase protein TatA [K03116]
- tatC2 (NBC122_02281): sec-independent protein translocase protein TatC [K03118]
- NBC122_00673: hypothetical protein [K03210]
- yidC2 (NBC122_01157): Membrane protein insertase YidC 2 [K03217]
- NBC122_01814: hypothetical protein [K12257]
